A KEGG organism pathway
Organism: Deinococcus gobiensis (Prokaryotes > Bacteria > Deinococcota > Deinococcus)
Genes are placed on KEGG's reference pathway by orthology. The organism may not use every step.

Reactions
- Malonyl-CoA + Acyl-carrier protein => Malonyl-[acyl-carrier protein]. Malonyl-CoA + Acyl-carrier protein <=> CoA + Malonyl-[acyl-carrier protein] (R01626, EC 2.3.1.39). Catalysed by [acyl-carrier-protein] S-malonyltransferase: fabD (DGo_CA2552).
- Apo-[acyl-carrier protein] => Acyl-carrier protein. CoA + Apo-[acyl-carrier protein] <=> Adenosine 3',5'-bisphosphate + Acyl-carrier protein (R01625, EC 2.7.8.7). Catalysed by holo-[acyl-carrier protein] synthase: acpS (DGo_CA0104).

Other genes on the map
- DGo_CA2550: Acyl carrier protein [K02078]
- staD (DGo_CA2715): Fatty acid desaturase, type 2 [K03921; EC 1.14.19.2, 1.14.19.11, 1.14.19.26]

The pathway described above: Mycolic acid biosynthesis - Deinococcus gobiensis
KEGG pathway dgo00074
Class: Metabolism > Lipid metabolism

Mycolic acids are alpha-alkyl, beta-hydroxy long-chain fatty acids, which are essential components of the cell walls of mycobacteria and related bacteria such as Nocardia and Rhodococcus. The structures of mycolic acids are composed of a meromycolic chain and an alpha-branch. Functional groups and carbon chain lengths vary depending on the genus, species and strain levels of bacteria. Corynebacteria also synthesize mycolic acids, called corynomycolic acids, which are shorter and less modified than mycobacterial mycolic acids. In mycobacteria, the biosynthetic pathway starts with de novo synthesis and elongation of fatty acids by FAS I and FAS II, respectively. FAS II products undergo further elongation, desaturation and modification to produce meromycolic acids, while carboxylation of very-long-chain acyl-CoA further elongated by FAS I yields carboxyacyl-CoA (alpha-branch). Mycolic beta-ketoester formed by condensation of the activated meromycolic chain and the carboxylated acyl chain, upon reduction, leads to the mature mycolate, TMM (trehalose monomycolate). Mycolyltransferase (Ag85) then catalyzes the transfer of a mycolate from TMM to the cell wall arabinogalactan and to other TMMs to form mAGP and TDM (trehalose dimycolate), respectively.
